Fructose and mannose metabolism - Hymenobacter nivis
KEGG pathway hnv00051
Organism: Hymenobacter nivis (Prokaryotes > Bacteria > Bacteroidota > Hymenobacter)
The steps and any description are KEGG's general ones. This genome's genes are matched to them by orthology.
Only part of this genome's gene assignments is listed here.
Class: Metabolism > Carbohydrate metabolism

## GDP-Man biosynthesis, Fru-6P => GDP-Man (module M01000, complete in this genome)
1) D-Fructose 6-phosphate <=> D-Mannose 6-phosphate. D-Mannose 6-phosphate <=> D-Fructose 6-phosphate (R00772, EC 5.3.1.8). Catalysed by mannose-6-phosphate isomerase: DDQ68_10610.
2) D-Mannose 6-phosphate <=> D-Mannose 1-phosphate (R01818, EC 5.4.2.8). Catalysed by phosphomannomutase: glmM (DDQ68_18270).
3) D-Mannose 1-phosphate => GDP-mannose. GTP + D-Mannose 1-phosphate <=> Diphosphate + GDP-mannose (R00885, EC 2.7.7.13). Catalysed by mannose-1-phosphate guanylyltransferase: DDQ68_11850.

## GDP-L-Fuc biosynthesis, GDP-Man => GDP-L-Fuc (module M01016, complete in this genome)
1) GDP-mannose => GDP-4-dehydro-6-deoxy-D-mannose. GDP-mannose <=> GDP-4-dehydro-6-deoxy-D-mannose + H2O (R00888, EC 4.2.1.47). Catalysed by GDPmannose 4,6-dehydratase: gmd (DDQ68_20265).
2) GDP-4-dehydro-6-deoxy-D-mannose => GDP-L-fucose. GDP-L-fucose + NADP+ <=> GDP-4-dehydro-6-deoxy-D-mannose + NADPH + H+ (R05692, EC 1.1.1.271). Catalysed by GDP-L-fucose synthase: DDQ68_20270.

## Further reactions
  D-Fructose 6-phosphate => D-Fructose 1,6-bisphosphate. ATP + D-Fructose 6-phosphate <=> ADP + D-Fructose 1,6-bisphosphate (R00756, EC 2.7.1.11). Catalysed by 6-phosphofructokinase 1: pfkA (DDQ68_07795).
  D-Fructose 1,6-bisphosphate => D-Fructose 6-phosphate. D-Fructose 1,6-bisphosphate + H2O <=> D-Fructose 6-phosphate + Orthophosphate (R00762, EC 3.1.3.11). Catalysed by fructose-1,6-bisphosphatase I: DDQ68_03475.
  D-Fructose 1,6-bisphosphate <=> D-Glyceraldehyde 3-phosphate. D-Fructose 1,6-bisphosphate <=> Glycerone phosphate + D-Glyceraldehyde 3-phosphate (R01068, EC 4.1.2.13). Catalysed by fructose-bisphosphate aldolase, class I: DDQ68_03115; fructose-bisphosphate aldolase, class II: fbaA (DDQ68_01625).
  D-Glyceraldehyde 3-phosphate <=> Glycerone phosphate (R01015, EC 5.3.1.1). Catalysed by triosephosphate isomerase (TIM): DDQ68_18500.
  D-Fructose 1-phosphate <=> Glycerone phosphate + D-Glyceraldehyde (R02568, EC 4.1.2.13). Catalysed by fructose-bisphosphate aldolase, class I: DDQ68_03115; fructose-bisphosphate aldolase, class II: fbaA.
  1,4-beta-D-Mannan => D-Mannose. 1,4-beta-D-Mannan + (n-1) H2O <=> n D-Mannose (R01332, EC 3.2.1.78). Catalysed by mannan endo-1,4-beta-mannosidase: DDQ68_01210, DDQ68_08000, DDQ68_08005.
  L-Rhamnose <=> L-Rhamnulose (R02437, EC 5.3.1.14). Catalysed by L-rhamnose isomerase / sugar isomerase: DDQ68_21650.
  alpha-D-Glucose <=> D-Fructose (R00878, EC 5.3.1.5). Catalysed by xylose isomerase: xylA (DDQ68_00670).

## Modules complete in this genome
  GDP-L-Fuc biosynthesis, GDP-Man => GDP-L-Fuc (M01016)
  GDP-Man biosynthesis, Fru-6P => GDP-Man (M01000)
